AGORA2 Lysinibacillus fusiformis ZC1: Citric acid cycle
Organism: Lysinibacillus fusiformis ZC1
26 reactions and 27 genes.
Reactions are grouped by the subsystem they have in other AGORA2 strains.

reaction | equation | compartment | EC | gene rule | PMID
aconitase (half-reaction A, Citrate hydro-lyase) | Citrate ⇌ cis-Aconitate + H2O | cytoplasm | 4.2.1.3 | BFZC1_RS08420 and (WP_036218671.1 or BFZC1_RS08420) | -
aconitase (half-reaction B, Isocitrate hydro-lyase) | cis-Aconitate + H2O ⇌ Isocitrate | cytoplasm | 4.2.1.3 | BFZC1_RS08420 and (BFZC1_RS08420 or WP_036218671.1) | -
isocitrate dehydrogenase NAD irreversible | Isocitrate + NAD+ → 2-Oxoglutarate + CO2 + NADH | cytoplasm | - | - | -
2-oxoglutarate synthase (rev) | CO2 + Reduced ferredoxin + Succinyl-CoA ⇌ 2-Oxoglutarate + CoA + Oxidized ferredoxin + H+ | cytoplasm | 1.2.7.3 | 714961.3.319_15.peg or 714961.3.320_14.peg | -
2-oxoglutarate dehydrogenase | 2-Oxoglutarate + H+ + Thiamine diphosphate → 3-Carboxy-1-hydroxypropyl-ThPP + CO2 | cytoplasm | 1.2.4.2 | 714961.3.2733_12.peg or 714961.3.2734_11.peg | -
3-Carboxy-1-hydroxypropyl-ThPP:lipoamide | 3-Carboxy-1-hydroxypropyl-ThPP + lipoamide ⇌ S-Succinyldihydrolipoamide + Thiamine diphosphate | cytoplasm | 1.2.4.2 | 714961.3.2733_12.peg or 714961.3.2734_11.peg | -
Isocitrate Dehydrogenase (NADP) | Isocitrate + NADP+ → 2-Oxoglutarate + CO2 + NADPH | cytoplasm | 1.1.1.42 | 714961.3.1087_7.peg | -
Isocitrate lyase | Isocitrate → glyoxylate + Succinate | cytoplasm | 4.1.3.1 | 714961.3.4220_41.peg | -
succinate dehydrogenase | FAD + Succinate ⇌ FADH2 + Fumarate | cytoplasm | 1.3.5.2 | BFZC1_RS05580 and BFZC1_RS05590 and (BFZC1_RS05585 or WP_004226429.1) | -
fumarate reductase | Fumarate + Menaquinol 8 → Menaquinone 8 + Succinate | cytoplasm | 1.3.99.1 | 714961.3.1155_22.peg or 714961.3.1156_23.peg | -
Malate dehydrogenase (menaquinone 8 as acceptor) | L-malate + Menaquinone 8 → Menaquinol 8 + Oxaloacetate | cytoplasm | 1.1.5.4 | 714961.3.4380_40.peg | -
Malate Dehydrogenase | L-malate + NAD+ ⇌ H+ + NADH + Oxaloacetate | cytoplasm | 1.1.1.299, 1.1.1.37 | 714961.3.1088_38.peg or 714961.3.2235_38.peg | -
ITP oxaloacetate carboxy lyase adding ITP phosphoenolpyruvate forming, irreversible | ITP(3-) + Oxaloacetate → CO2 + IDP(3-) + Phosphoenolpyruvate | cytoplasm | - | BFZC1_RS07405 | -
Oxaloacetate synthase, reversible | Citrate + CoA + H+ ⇌ Acetyl-CoA + H2O + Oxaloacetate | cytoplasm | 2.3.3.1, 2.3.3.3, 4.1.3.7 | 714961.3.1086.peg | -
phosphoenolpyruvate carboxykinase | ATP + Oxaloacetate → ADP + CO2 + Phosphoenolpyruvate | cytoplasm | 4.1.1.49 | 714961.3.974_20.peg | -
succinate dehydrogenase (irreversible) (menaquinone8) | Menaquinone 8 + Succinate → Fumarate + Menaquinol 8 | cytoplasm | - | 714961.3.1154_32.peg | -
fumarate reductase | 2-Demethylmenaquinol 8 + Fumarate → 2-Demethylmenaquinone 8 + Succinate | cytoplasm | 1.3.99.1 | 714961.3.1155_22.peg or 714961.3.1156_23.peg | -
succinate dehydrogenase (irreversible) | Ubiquinone-8 + Succinate → Fumarate + Ubiquinol-8 | cytoplasm | 1.3.5.2 | 714961.3.1154_32.peg | -
fumarate reductase | Fumarate + Ubiquinol-8 → Ubiquinone-8 + Succinate | cytoplasm | 1.3.99.1 | - | -
succinyl-CoA synthetase (ADP-forming) | ATP + CoA + Succinate ⇌ ADP + phosphate + Succinyl-CoA | cytoplasm | 6.2.1.5 | 714961.3.2355_20.peg or 714961.3.2356_21.peg | -
succinyl-CoA:enzyme N6-(dihydrolipoyl)lysine S-succinyltransferase, irreversible | dihydrolipoamide + Succinyl-CoA → S-Succinyldihydrolipoamide + CoA | cytoplasm | - | 714961.3.2733_12.peg or 714961.3.2734_11.peg | -
Fumarase | Fumarate + H2O ⇌ L-malate | cytoplasm | 4.2.1.2 | 714961.3.2221_36.peg or 714961.3.2978_34.peg | -
(S)-Malate:FAD oxidoreductase, irreversible | FAD + L-malate → FADH2 + Oxaloacetate | cytoplasm | - | BFZC1_RS21665 or WP_004233452.1 | -
Malate dehydrogenase (ubiquinone 8 as acceptor) | L-malate + Ubiquinone-8 → Oxaloacetate + Ubiquinol-8 | cytoplasm | 1.1.5.4 | 714961.3.4380_40.peg | -
Citrate Lyase | Citrate → Acetate + Oxaloacetate | cytoplasm | 4.1.3.6 | - | -
succinate dehyrdogenase | FADH2 + Ubiquinone-8 ⇌ FAD + Ubiquinol-8 | cytoplasm | 1.3.99.1 | ((WP_004226429.1 or BFZC1_RS05585) and BFZC1_RS05590) or BFZC1_RS05580 | -